Benzoate degradation in Brucella haematophila
Subsystem of 419474.10 (emmamglass/ProbioticsAndWomensHealth), a genome-scale metabolic model of Brucella haematophila. It holds 19 reactions and 40 genes.
The model file names no subsystems; reactions are grouped by the subsystem or pathway that their identifiers have in BiGG, VMH, KEGG or MetaCyc, so a group may be only a fragment of its pathway.
The model names genes by KEGG entries, such as bxe:Bxe_B1954. These are probably homologs, not this organism's own genes.

reaction | equation | compartment | EC | gene rule | PMID
4-Carboxymuconolactone carboxy-lyase | 4-Carboxymuconolactone + H+ => 3-oxoadipate-enol-lactone + CO2 | cytosol | 4.1.1.44 | bxe:Bxe_B1954 or oan:Oant_3726 or star:G3545_05350 or ngg:RG540_CH08120 or smq:SinmeB_5685 or och:CES85_3509 or bof:FQV39_06805 | -
4-Carboxymethylbut-3-en-4-olide enol-lactonohydrolase | 3-oxoadipate-enol-lactone + H2O <=> 3-Oxoadipate + H+ | cytosol | 3.1.1.24 | brj:BKD03_03500 or mett:CIT01_04380 or nfl:COO91_02100 or pgq:FK545_10920 | -
Succinyl-CoA:3-oxoadipate CoA-transferase | Succinyl-CoA + 3-Oxoadipate <=> 3-Oxoadipyl-CoA + Succinate | cytosol | 2.8.3.6 | bvl:BF3285c2_0170 or oan:Oant_3720 | -
2-Hydroxy-4-oxobutane-1,2,4-tricarboxylate 2,3-hydro-lyase | 4-Carboxy-4-hydroxy-2-oxoadipate <=> 4-Oxalomesaconate + H2O | cytosol | 4.2.1.83 | paej:H70737_19345 or ara:Arad_2918 | -
rxn07630 | 4-Oxalomesaconate <=> 4-Carboxy-2-hydroxyhexa-2,4-dienedioate | cytosol | 5.3.3.10 | ara:Arad_2914 | -
2-Pyrone-4,6-dicarboxylate lactonohydrolase | H2O + 2-Pyrone-4,6-dicarboxylate <=> 4-Carboxy-2-hydroxyhexa-2,4-dienedioate + H+ | cytosol | 3.1.1.57 | camu:CA2015_3712 | -
rxn03864 | 2-Hydroxycyclohexane-1-carboxyl-CoA + NAD => 2-Oxocyclohexane-1-carbonyl-CoA + NADH + H+ | cytosol | 1.1.1.- | ppan:ESD82_07110 or lit:FPZ52_00255 | -
rxn03871 | 2-Oxocyclohexane-1-carbonyl-CoA + H2O <=> Pimeloyl-CoA + H+ | cytosol | 3.1.2.- | xau:Xaut_0912 | -
Catechol:oxygen 2,3-oxidoreductase(decyclizing) | O2 + Catechol => 2-Hydroxymuconic semialdehyde + H+ | cytosol | 1.13.11.2 | rgr:FZ934_23290 or oan:Oant_2378 or rht:NT26_3185 | -
2-Hydroxymuconate-Semialdehyde Formylhydrolase | H2O + 2-Hydroxymuconic semialdehyde => Formate + H+ + Oxopent-4-enoate | cytosol | 3.7.1.9 | ica:Intca_1090 | -
2,3-dihydroxybenzenesulfonate 2,3-dioxygenase | 3-Sulfocatechol + H2O + O2 => 2-Hydroxymuconate + 2 H+ + Sulfite | cytosol | 1.13.11.2 | rgr:FZ934_23290 or oan:Oant_2378 or rht:NT26_3185 | -
4-Hydroxybenzoate,Nadph:Oxygen Oxidoreductase (3-Hydroxylating) | NADPH + O2 + H+ + 4-Hydroxybenzoate => H2O + NADP + Protocatechuate | cytosol | 1.14.13.2, 1.14.13.33 | bmr:BMI_II638 | -
Protocatechuate:oxygen 3,4-oxidoreductase (decyclizing) | Protocatechuate + O2 => 3-Carboxy-cis,cis-muconate + 2 H+ | cytosol | 1.13.11.3 | sulz:C1J03_24450 or bja:blr0928 or bmf:BAB2_0596 or bmf:BAB2_0595 | -
4-Hydroxy-4-Methyl-2-Oxoglutarate Pyruvate-Lyase (Pyruvate-Forming) | Parapyruvate <=> 2 Pyruvate | cytosol | 4.1.3.17 | ped:ING2D1G_0349 or ara:Arad_2915 or nen:NCHU2750_49840 or ati:AL072_18465 | -
4-Carboxy-4-Hydroxy-2-Oxoadipate Oxaloacetate-Lyase (Pyruvate-Forming) | 4-Carboxy-4-hydroxy-2-oxoadipate <=> Pyruvate + Oxaloacetate | cytosol | 4.1.3.17 | ped:ING2D1G_0349 or ara:Arad_2915 or nen:NCHU2750_49840 or ati:AL072_18465 | -
3-hydroxypimeloyl-CoA:NAD+ oxidoreductase | 3-Hydroxypimelyl-CoA + NAD <=> 3-Ketopimelyl-CoA + NADH + H+ | cytosol | 1.1.1.259 | malu:KU6B_13460 or oan:Oant_4031 or xau:Xaut_0915 or oan:Oant_4019 | -
(S)-3-Hydroxybutanoyl-CoA:NADP+ oxidoreductase | NADPH + H+ + Acetoacetyl-CoA <=> NADP + (S)-3-Hydroxybutyryl-CoA | cytosol | 1.1.1.157 | brj:BKD03_11935 | -
rxn03896 | Hexahydrobenzoic acid + ATP + CoA => Cyclohexane-1-carboxyl-CoA + PPi + AMP + H+ | cytosol | 6.2.1.- | ppan:ESD82_07070 | -
2-Carboxy-2,5-dihydro-5-oxofuran-2-acetate lyase (decyclizing) | 4-Carboxymuconolactone => H+ + 3-Carboxy-cis,cis-muconate | cytosol | 5.5.1.2 | oan:Oant_3729 | -

Genes: bxe:Bxe_B1954, oan:Oant_3726, star:G3545_05350, ngg:RG540_CH08120, smq:SinmeB_5685, och:CES85_3509, bof:FQV39_06805, sulz:C1J03_24450, bja:blr0928, bmf:BAB2_0596, bmf:BAB2_0595, paej:H70737_19345, ara:Arad_2918, xau:Xaut_0912, camu:CA2015_3712, ppan:ESD82_07110, lit:FPZ52_00255, brj:BKD03_03500, mett:CIT01_04380, nfl:COO91_02100, pgq:FK545_10920, rgr:FZ934_23290, oan:Oant_2378, rht:NT26_3185, bmr:BMI_II638, ara:Arad_2914, ped:ING2D1G_0349, ara:Arad_2915, nen:NCHU2750_49840, ati:AL072_18465, malu:KU6B_13460, oan:Oant_4031, xau:Xaut_0915, oan:Oant_4019, bvl:BF3285c2_0170, oan:Oant_3720, brj:BKD03_11935, ica:Intca_1090, ppan:ESD82_07070, oan:Oant_3729